# Protein translocation > nucleus > nucleocytoplasmic transport > nuclear pore complex (NPC) > cytoplasmic filaments

Organism: Populus trichocarpa
Source: MapMan bin assignment (PLAZA 5.0)

Protein translocation > nucleus > nucleocytoplasmic transport > nuclear pore complex (NPC) > cytoplasmic filaments > nucleoporin (NUP214) (3):
LOC7461338 Potri.001G001201 Potri.001G001250

Protein translocation > nucleus > nucleocytoplasmic transport > nuclear pore complex (NPC) > cytoplasmic filaments > nucleoporin (CG1) (1):
- LOC7454904 (zinc finger CCCH domain-containing protein 46)

Identifier: 23.5.1.1.7
Parent bin: Protein translocation > nucleus > nucleocytoplasmic transport > nuclear pore complex (NPC)
Child terms with annotated genes: Protein translocation > nucleus > nucleocytoplasmic transport > nuclear pore complex (NPC) > cytoplasmic filaments > nucleoporin (NUP214) (3); Protein translocation > nucleus > nucleocytoplasmic transport > nuclear pore complex (NPC) > cytoplasmic filaments > nucleoporin (CG1) (1)
